Organism: Fischerella muscicola CCMEE 5323. Proteins placed by automatic annotation (unreviewed entries).

Sub-pathway: pyridoxal 5'-phosphate from pyridoxine 5'-phosphate
Step 1 of 1: pyridoxal 5'-phosphate synthase (EC 1.4.3.5). Genes: pdxH (CEN44_00540, A0A2N6K955)
  pyridoxine 5'-phosphate + O2 = pyridoxal 5'-phosphate + H2O2 [RHEA:15149]
  pyridoxamine 5'-phosphate + O2 + H2O = pyridoxal 5'-phosphate + H2O2 + NH4(+) [RHEA:15817]

Pathway: pyridoxal 5'-phosphate salvage (cofactor metabolism) in Fischerella muscicola CCMEE 5323.
